Organism: Kribbella amoyensis. Proteins placed by automatic annotation (unreviewed entries).

Sub-pathway: 1-deoxy-D-xylulose 5-phosphate from D-glyceraldehyde 3-phosphate and pyruvate
Step 1 of 1: 1-deoxy-D-xylulose-5-phosphate synthase (EC 2.2.1.7). Genes: dxs (FB561_5018, A0A561BY88)
  D-glyceraldehyde 3-phosphate + pyruvate + H(+) = 1-deoxy-D-xylulose 5-phosphate + CO2 [RHEA:12605]

Pathway: 1-deoxy-D-xylulose 5-phosphate biosynthesis (metabolic intermediate biosynthesis) in Kribbella amoyensis.
